Organism: Entomomonas moraniae. Proteins placed by automatic annotation (unreviewed entries).

Sub-pathway: succinate from succinyl-CoA (ligase route)
Step 1 of 1: succinate--CoA ligase (ADP-forming) (EC 6.2.1.5); succinate--CoA ligase (GDP-forming) (EC 6.2.1.4). Genes: sucD (DM558_08285, A0A3Q9JLS7), sucC (DM558_08290, A0A3Q9JNC1)
  succinate + ATP + CoA = succinyl-CoA + ADP + phosphate [RHEA:17661]
  GTP + succinate + CoA = succinyl-CoA + GDP + phosphate [RHEA:22120]

Sub-pathway: fumarate from succinate (eukaryal route)
Step 1 of 1: succinate dehydrogenase (EC 1.3.5.1). Genes: DM558_08315 (A0A3Q9JJ13)
  a quinone + succinate = fumarate + a quinol [RHEA:40523]

Sub-pathway: (S)-malate from fumarate
Step 1 of 1: fumarate hydratase (EC 4.2.1.2). Genes: fumC (DM558_13330, A0A3Q9JLE5)
  (S)-malate = fumarate + H2O [RHEA:12460]

Sub-pathway: oxaloacetate from (S)-malate (quinone route)
Step 1 of 1: malate dehydrogenase (quinone) (EC 1.1.5.4). Genes: DM558_00750 (A0A3Q9JME4)
  (S)-malate + a quinone = a quinol + oxaloacetate [RHEA:46012]

Sub-pathway: isocitrate from oxaloacetate
Step 1 of 2: citrate synthase (unknown stereospecificity) (EC 2.3.3.16); citrate (Si)-synthase (EC 2.3.3.1). Genes: DM558_08870 (A0A3Q9JJD7)
  oxaloacetate + acetyl-CoA + H2O = citrate + CoA + H(+) [RHEA:16845]
Step 2 of 2: aconitate hydratase (EC 4.2.1.3); 2-methylisocitrate dehydratase (EC 4.2.1.99). Genes: acnB (DM558_10370, A0A3Q9JMT7)
  citrate = D-threo-isocitrate [RHEA:10336]
  (2S,3R)-3-hydroxybutane-1,2,3-tricarboxylate = 2-methyl-cis-aconitate + H2O [RHEA:17941]

Not placed at a step:
Other members. Genes: sdhD (DM558_08320, A0A3Q9JJ64)

Pathway: tricarboxylic acid cycle (carbohydrate metabolism) in Entomomonas moraniae.
